Organism: Candidatus Methylomirabilis lanthanidiphila. Proteins placed by automatic annotation (unreviewed entries).

Other members. Genes: MELA_01986 (A0A564ZJT5)

Pathway: hopanoid biosynthesis (secondary metabolite biosynthesis) in Candidatus Methylomirabilis lanthanidiphila.
